A KEGG organism pathway
Organism: Kocuria flava (Prokaryotes > Bacteria > Actinomycetota > Kocuria)
Projected from a reference pathway through KEGG orthologs, so not all of it need apply to this organism.

Reaction sequence 1 (genes listed for only part of it)
(1) D-Glucose 1-phosphate => UDP-glucose. Reaction R00289. No gene is listed for this step.
(2) UDP-glucose => UDP-6-sulfoquinovose. UDP-glucose + Sulfite <=> UDP-6-sulfoquinovose + H2O (R05775, EC 3.13.1.1). Catalysed by UDP-sulfoquinovose synthase: AS188_04745.
(3) UDP-6-sulfoquinovose + 1,2-Diacyl-sn-glycerol => Sulfoquinovosyldiacylglycerol. UDP-6-sulfoquinovose + 1,2-Diacyl-sn-glycerol <=> Sulfoquinovosyldiacylglycerol + UDP (R06867). Catalysed by sulfoquinovosyltransferase: AS188_04740.

Further reactions
  (2R)-3-Sulfolactate <=> 3-Sulfopyruvate. (2R)-3-Sulfolactate + NAD+ <=> 3-Sulfopyruvate + NADH + H+ (R07136, EC 1.1.1.37). Catalysed by malate dehydrogenase: AS188_09165.

Name of this pathway: Sulfoquinovose metabolism - Kocuria flava
KEGG pathway kfv00566
